# Vitamin B6 metabolism - Methanobrevibacter olleyae
KEGG pathway mol00750
Organism: Methanobrevibacter olleyae (Prokaryotes > Archaea > Methanobacteriota > Methanobrevibacter)
Genes are placed on KEGG's reference pathway by orthology. The organism may not use every step.
Class: Metabolism > Metabolism of cofactors and vitamins

Reactions:
* D-Ribose 5-phosphate + D-Glyceraldehyde 3-phosphate + L-Glutamine => Pyridoxal phosphate. D-Ribose 5-phosphate + D-Glyceraldehyde 3-phosphate + L-Glutamine <=> Pyridoxal phosphate + L-Glutamate + 3 H2O + Orthophosphate (R10089, EC 4.3.3.6). Catalysed by pyridoxal 5'-phosphate synthase pdxS subunit: YLM1_0812; pyridoxal 5'-phosphate synthase pdxT subunit: YLM1_0580.
* O-Phospho-4-hydroxy-L-threonine => 4-Hydroxy-L-threonine. O-Phospho-4-hydroxy-L-threonine + H2O <=> 4-Hydroxy-L-threonine + Orthophosphate (R05086, EC 4.2.3.1). Catalysed by threonine synthase: YLM1_0992.

Modules complete in this genome:
* Pyridoxal phosphate biosynthesis, R5P + glyceraldehyde-3P + glutamine => pyridoxal-P (M00916)
